Peptidoglycan biosynthesis in Mycolicibacterium confluentis

Class: Cell wall biogenesis. Proteins placed by automatic annotation (unreviewed entries).

Member: D-alanine--D-alanine ligase (EC 6.3.2.4). Genes: ddl (MCNF_29900, A0A7I7XYE5)
  2 D-alanine + ATP = D-alanyl-D-alanine + ADP + phosphate + H(+) [RHEA:11224]
Member: UDP-N-acetylmuramate dehydrogenase (EC 1.3.1.98). Genes: murB (MCNF_40430, A0A7I7Y1D1)
  UDP-N-acetyl-alpha-D-muramate + NADP(+) = UDP-N-acetyl-3-O-(1-carboxyvinyl)-alpha-D-glucosamine + NADPH + H(+) [RHEA:12248]
Member: glutamate racemase (EC 5.1.1.3). Genes: murI (MCNF_10700, A0A7I7XT96)
  L-glutamate = D-glutamate [RHEA:12813]
Member: UDP-N-acetylmuramoyl-L-alanine--D-glutamate ligase (EC 6.3.2.9). Genes: murD (MCNF_18030, A0A7I7XVC4)
  UDP-N-acetyl-alpha-D-muramoyl-L-alanine + D-glutamate + ATP = UDP-N-acetyl-alpha-D-muramoyl-L-alanyl-D-glutamate + ADP + phosphate + H(+) [RHEA:16429]
Member: UDP-N-acetylglucosamine 1-carboxyvinyltransferase (EC 2.5.1.7). Genes: murA (MCNF_10400, A0A7I7XT71)
  phosphoenolpyruvate + UDP-N-acetyl-alpha-D-glucosamine = UDP-N-acetyl-3-O-(1-carboxyvinyl)-alpha-D-glucosamine + phosphate [RHEA:18681]
Member: UDP-N-acetylmuramate--L-alanine ligase (EC 6.3.2.8). Genes: murC (MCNF_18060, A0A7I7XVM7)
  UDP-N-acetyl-alpha-D-muramate + L-alanine + ATP = UDP-N-acetyl-alpha-D-muramoyl-L-alanine + ADP + phosphate + H(+) [RHEA:23372]
Member: UDP-N-acetylmuramoyl-L-alanyl-D-glutamate--2,6-diaminopimelate ligase (EC 6.3.2.13). Genes: murE (MCNF_18000, A0A7I7XV93)
  UDP-N-acetyl-alpha-D-muramoyl-L-alanyl-D-glutamate + meso-2,6-diaminopimelate + ATP = UDP-N-acetyl-alpha-D-muramoyl-L-alanyl-gamma-D-glutamyl-meso-2,6-diaminopimelate + ADP + phosphate + H(+) [RHEA:23676]
Member: peptidoglycan glycosyltransferase (EC 2.4.99.28). Genes: ftsW (MCNF_18040, A0A7I7XVA1)
  [GlcNAc-(1->4)-Mur2Ac(oyl-L-Ala-gamma-D-Glu-L-Lys-D-Ala-D-Ala)](n)-di-trans,octa-cis-undecaprenyl diphosphate + beta-D-GlcNAc-(1->4)-Mur2Ac(oyl-L-Ala-gamma-D-Glu-L-Lys-D-Ala-D-Ala)-di-trans,octa-cis-undecaprenyl diphosphate = [GlcNAc-(1->4)-Mur2Ac(oyl-L-Ala-gamma-D-Glu-L-Lys-D-Ala-D-Ala)](n+1)-di-trans,octa-cis-undecaprenyl diphosphate + di-trans,octa-cis-undecaprenyl diphosphate + H(+) [RHEA:23708]
Member: UDP-N-acetylmuramoyl-tripeptide--D-alanyl-D-alanine ligase (EC 6.3.2.10). Genes: murF (MCNF_18010, A0A7I7XVA5)
  D-alanyl-D-alanine + UDP-N-acetyl-alpha-D-muramoyl-L-alanyl-gamma-D-glutamyl-meso-2,6-diaminopimelate + ATP = UDP-N-acetyl-alpha-D-muramoyl-L-alanyl-gamma-D-glutamyl-meso-2,6-diaminopimeloyl-D-alanyl-D-alanine + ADP + phosphate + H(+) [RHEA:28374]
Member: phospho-N-acetylmuramoyl-pentapeptide-transferase (EC 2.7.8.13). Genes: mraY (MCNF_18020, A0A7I7XVB1)
  UDP-N-acetyl-alpha-D-muramoyl-L-alanyl-gamma-D-glutamyl-meso-2,6-diaminopimeloyl-D-alanyl-D-alanine + di-trans,octa-cis-undecaprenyl phosphate = di-trans,octa-cis-undecaprenyl diphospho-N-acetyl-alpha-D-muramoyl-L-alanyl-D-glutamyl-meso-2,6-diaminopimeloyl-D-alanyl-D-alanine + UMP [RHEA:28386]
Member: undecaprenyldiphospho-muramoylpentapeptide beta-N-acetylglucosaminyltransferase (EC 2.4.1.227). Genes: murG (MCNF_18050, A0A7I7XV75)
  di-trans,octa-cis-undecaprenyl diphospho-N-acetyl-alpha-D-muramoyl-L-alanyl-D-glutamyl-meso-2,6-diaminopimeloyl-D-alanyl-D-alanine + UDP-N-acetyl-alpha-D-glucosamine = di-trans,octa-cis-undecaprenyl diphospho-[N-acetyl-alpha-D-glucosaminyl-(1->4)]-N-acetyl-alpha-D-muramoyl-L-alanyl-D-glutamyl-meso-2,6-diaminopimeloyl-D-alanyl-D-alanine + UDP + H(+) [RHEA:31227]
Member: lipid II isoglutaminyl synthase (glutamine-hydrolyzing) (EC 6.3.5.13); glutaminase (EC 3.5.1.2). Genes: gatD (MCNF_54140, A0A7I7Y594)
  beta-D-GlcNAc-(1->4)-Mur2Ac(oyl-L-Ala-gamma-D-Glu-L-Lys-D-Ala-D-Ala)-di-trans,octa-cis-undecaprenyl diphosphate + L-glutamine + ATP + H2O = beta-D-GlcNAc-(1->4)-Mur2Ac(oyl-L-Ala-D-isoglutaminyl-L-Lys-D-Ala-D-Ala)-di-trans,octa-cis-undecaprenyl diphosphate + L-glutamate + ADP + phosphate + H(+) [RHEA:57928]
  L-glutamine + H2O = L-glutamate + NH4(+) [RHEA:15889]
Member: lipid II isoglutaminyl synthase (glutamine-hydrolyzing) (EC 6.3.5.13). Genes: murT (MCNF_54150, A0A7I7Y5B1)
  beta-D-GlcNAc-(1->4)-Mur2Ac(oyl-L-Ala-gamma-D-Glu-L-Lys-D-Ala-D-Ala)-di-trans,octa-cis-undecaprenyl diphosphate + L-glutamine + ATP + H2O = beta-D-GlcNAc-(1->4)-Mur2Ac(oyl-L-Ala-D-isoglutaminyl-L-Lys-D-Ala-D-Ala)-di-trans,octa-cis-undecaprenyl diphosphate + L-glutamate + ADP + phosphate + H(+) [RHEA:57928]
  beta-D-GlcNAc-(1->4)-Mur2Ac(oyl-L-Ala-gamma-D-O-P-Glu-L-Lys-D-Ala-D-Ala)-di-trans,octa-cis-undecaprenyl diphosphate + NH4(+) = beta-D-GlcNAc-(1->4)-Mur2Ac(oyl-L-Ala-D-isoglutaminyl-L-Lys-D-Ala-D-Ala)-di-trans,octa-cis-undecaprenyl diphosphate + phosphate + H(+) [RHEA:57932]
  beta-D-GlcNAc-(1->4)-Mur2Ac(oyl-L-Ala-gamma-D-Glu-L-Lys-D-Ala-D-Ala)-di-trans,octa-cis-undecaprenyl diphosphate + ATP = beta-D-GlcNAc-(1->4)-Mur2Ac(oyl-L-Ala-gamma-D-O-P-Glu-L-Lys-D-Ala-D-Ala)-di-trans,octa-cis-undecaprenyl diphosphate + ADP [RHEA:59488]
Other members. Genes: MCNF_12580 (A0A7I7XUA6), MCNF_40420 (A0A7I7Y1G6), MCNF_47110 (A0A7I7Y398), MCNF_44970 (A0A7I7Y4D1)
